DUMP biosynthesis in Marinobacterium marinum

Class: Pyrimidine metabolism. Proteins placed by automatic annotation (unreviewed entries).

Sub-pathway: dUMP from dCTP (dUTP route)
Step 1 of 2: dCTP deaminase (EC 3.5.4.13). Genes: dcd (H1S06_07395, A0A7W1WXT3)
  dCTP + H2O + H(+) = dUTP + NH4(+) [RHEA:22680]
Step 2 of 2: dUTP diphosphatase (EC 3.6.1.23). Genes: dut (H1S06_14485, A0A7W2AC36)
  dUTP + H2O = dUMP + diphosphate + H(+) [RHEA:10248]
